A KEGG organism pathway
Organism: Arcobacter suis (Prokaryotes > Bacteria > Campylobacterota > Arcobacter)
Derived from the reference map by orthology, which does not show that the pathway is active here.

[Reaction sequence 1 (genes listed for only part of it)]
1) 3-Phospho-D-glycerate => 3-Phosphonooxypyruvate. 3-Phospho-D-glycerate + NAD+ <=> 3-Phosphonooxypyruvate + NADH + H+ (R01513, EC 1.1.1.95). Catalysed by D-3-phosphoglycerate dehydrogenase / 2-oxoglutarate reductase: serA (ASUIS_2319).
2) 3-Phosphonooxypyruvate => O-Phospho-L-serine. Reaction R04173. No gene is listed for this step.
3) O-Phospho-L-serine => L-Serine. O-Phospho-L-serine + H2O <=> L-Serine + Orthophosphate (R00582, EC 3.1.3.3). Catalysed by phosphoserine phosphatase: serB (ASUIS_0297).

[Reaction sequence 2 (genes listed for only part of it)]
1) Formaldehyde => Glycerone. Reaction R01440. No gene is listed for this step.
2) Glycerone => Glycerone phosphate. Reaction R01011. No gene is listed for this step.
3) Glycerone phosphate <=> D-Fructose 1,6-bisphosphate. D-Fructose 1,6-bisphosphate <=> Glycerone phosphate + D-Glyceraldehyde 3-phosphate (R01068, EC 4.1.2.13). Catalysed by fructose-bisphosphate aldolase, class II: fbaA (ASUIS_0450).
4) D-Fructose 1,6-bisphosphate => D-Fructose 6-phosphate. D-Fructose 1,6-bisphosphate + H2O <=> D-Fructose 6-phosphate + Orthophosphate (R00762, EC 3.1.3.11). Catalysed by fructose-1,6-bisphosphatase I: fbp (ASUIS_1319).

[Further reactions]
* Glycine => L-Serine. 5,10-Methylenetetrahydrofolate + Glycine + H2O <=> Tetrahydrofolate + L-Serine (R00945, EC 2.1.2.1). Catalysed by glycine hydroxymethyltransferase: glyA1 (ASUIS_0751), glyA2 (ASUIS_1016).
* 2-Phospho-D-glycerate <=> Phosphoenolpyruvate. 2-Phospho-D-glycerate <=> Phosphoenolpyruvate + H2O (R00658, EC 4.2.1.11). Catalysed by enolase 1/2/3: eno (ASUIS_2474).
* Oxaloacetate => (S)-Malate. (S)-Malate + NAD+ <=> Oxaloacetate + NADH + H+ (R00342, EC 1.1.1.37). Catalysed by malate dehydrogenase: mdh (ASUIS_1615).
* Acetate <=> Acetyl phosphate. ATP + Acetate <=> ADP + Acetyl phosphate (R00315, EC 2.7.2.1). Catalysed by acetate kinase: ackA1 (ASUIS_0606), ackA2 (ASUIS_0608).
* Acetyl phosphate <=> Acetyl-CoA. Acetyl-CoA + Orthophosphate <=> CoA + Acetyl phosphate (R00230, EC 2.3.1.8). Catalysed by phosphate acetyltransferase: pta (ASUIS_0607).
* Acetate <=> Acetyl-CoA. ATP + Acetate + CoA <=> AMP + Diphosphate + Acetyl-CoA (R00235, EC 6.2.1.1). Catalysed by acetyl-CoA synthetase: ASUIS_2142.
* (2R)-3-Sulfolactate => 3-Sulfopyruvate. (2R)-3-Sulfolactate + NAD+ <=> 3-Sulfopyruvate + NADH + H+ (R07136, EC 1.1.1.37). Catalysed by malate dehydrogenase: mdh.
* L-Serine => 5,10-Methylenetetrahydromethanopterin. L-Serine + 5,6,7,8-Tetrahydromethanopterin <=> 5,10-Methylenetetrahydromethanopterin + Glycine + H2O (R09099, EC 2.1.2.1). Catalysed by glycine hydroxymethyltransferase: glyA1, glyA2.
* 2-Phospho-D-glycerate <=> 3-Phospho-D-glycerate (R01518, EC 5.4.2.12). Catalysed by 2,3-bisphosphoglycerate-independent phosphoglycerate mutase: pgm (ASUIS_2245).
* Formate => CO2. Formate + NAD+ <=> H+ + CO2 + NADH (R00519, EC 1.17.1.9). Catalysed by formate dehydrogenase major subunit: fdhN (ASUIS_0982), fdhPc (ASUIS_1081); formate dehydrogenase iron-sulfur subunit: fdhGIII (ASUIS_0983).
* Acetyl-CoA => Pyruvate. 2 Reduced ferredoxin + Acetyl-CoA + CO2 + 2 H+ <=> 2 Oxidized ferredoxin + Pyruvate + CoA (R01196, EC 1.2.7.1). Catalysed by pyruvate ferredoxin oxidoreductase alpha subunit: porA (ASUIS_0180); pyruvate ferredoxin oxidoreductase beta subunit: porB (ASUIS_0179); pyruvate ferredoxin oxidoreductase delta subunit: porD (ASUIS_0181); pyruvate ferredoxin oxidoreductase gamma subunit: porG (ASUIS_0182).
* Methylamine => Formaldehyde. Methylamine + H2O + 2 Amicyanin <=> Formaldehyde + Ammonia + 2 Reduced amicyanin + 2 H+ (R00606, EC 1.4.9.1). Catalysed by quinohemoprotein amine dehydrogenase: ASUIS_0583.

[Compounds on the reference map, across all species]
CO2; Pyruvate; Acetyl-CoA; Acetate; Oxaloacetate; Glycine; Glyoxylate; Formate; L-Serine; Formaldehyde; Phosphoenolpyruvate; L-Tyrosine; D-Fructose 6-phosphate; Tetrahydrofolate; Glycerone phosphate; D-Glyceraldehyde 3-phosphate; Methanol; 5,10-Methylenetetrahydrofolate; (S)-Malate; Hydroxypyruvate; Glycerone; 3-Phospho-D-glycerate; D-Ribulose 5-phosphate; Methylamine; Acetyl phosphate; D-Xylulose 5-phosphate; CO; D-Glycerate; 2-Oxoadipate; D-Fructose 1,6-bisphosphate; Tyramine; Dimethylamine; Trimethylamine; Sulfoacetaldehyde; 2-Phospho-D-glycerate; Methanofuran; Coenzyme F420; Formylmethanofuran; O-Phospho-L-serine; S-Formylglutathione; N-Methyl-L-glutamate; Reduced coenzyme F420; Trimethylamine N-oxide; 5,6,7,8-Tetrahydromethanopterin; 5-Formyl-5,6,7,8-tetrahydromethanopterin; Methane; 3-Phosphonooxypyruvate; Coenzyme M; 2-(Methylthio)ethanesulfonate; 5,10-Methenyltetrahydromethanopterin; L-Malyl-CoA; 5,10-Methylenetetrahydromethanopterin; 5-Methyl-5,6,7,8-tetrahydromethanopterin; Coenzyme B; 5-Amino-6-(1-D-ribitylamino)uracil; Coenzyme M 7-mercaptoheptanoylthreonine-phosphate heterodisulfide; 3-Sulfopyruvate; D-arabino-Hex-3-ulose 6-phosphate; (2R)-O-Phospho-3-sulfolactate; (2R)-3-Sulfolactate; S-(Hydroxymethyl)glutathione; (R)-(Homo)2-citrate; 2-Oxopimelate; 2-Oxosuberate; 7-Oxoheptanoic acid; 7-Mercaptoheptanoic acid; 7-Mercaptoheptanoylthreonine; (-)-threo-Iso(homo)2-citrate; (R)-(Homo)3-citrate; (-)-threo-Iso(homo)3-citrate; 5-Methyl-H4SPT; Tetrahydrosarcinapterin; Coenzyme F420-3; Coenzyme F420-1; Coenzyme F420-0; 7,8-Didemethyl-8-hydroxy-5-deazariboflavin; (2S)-Lactyl-2-diphospho-5'-guanosine; (2S)-2-Phospholactate; cis-(Homo)2-aconitate; cis-(Homo)3-aconitate; gamma-Glutamyltyramine; (5-Formylfuran-3-yl)methyl phosphate; [5-(Aminomethyl)furan-3-yl]methyl phosphate; [5-(Aminomethyl)furan-3-yl]methyl diphosphate; (4-{4-[2-(gamma-L-Glutamylamino)ethyl]phenoxymethyl}furan-2-yl)methanamine; 5-Amino-5-(4-hydroxybenzyl)-6-(D-ribitylimino)-5,6-dihydrouracil; Dehydro coenzyme F420-0; Enolpyruvoyl-2-diphospho-5'-guanosine

Name of this pathway: Methane metabolism - Arcobacter suis
KEGG pathway asui00680
Class: Metabolism > Energy metabolism

Methane is metabolized principally by methanotrophs and methanogens in the global carbon cycle. Methanotrophs consume methane as the only source of carbon, while methanogens produce methane as a metabolic byproduct. Methylotrophs, which are microorganisms that can obtain energy for growth by oxidizing one-carbon compounds, such as methanol and methane, are situated between methanotrophs and methanogens. Methanogens can obtain energy for growth by converting a limited number of substrates to methane under anaerobic conditions. Three types of methanogenic pathways are known: CO2 to methane, methanol to methane, and acetate to methane. Methanogens use 2-mercaptoethanesulfonate (CoM; coenzyme M) as the terminal methyl carrier in methanogenesis and have four enzymes for CoM biosynthesis. Coenzyme B-Coenzyme M heterodisulfide reductase (Hdr), requiring for the final reaction steps of methanogenic pathway, is divided into two types: cytoplasmic HdrABC in most methanogens and membrane-bound HdrED in Methanosarcina species. In methanotrophs and methyltrophs methane is oxidized to form formaldehyde, which is at the diverging point for further oxidation to CO2 for energy source and assimilation for biosynthesis. There are three pathways that convert formaldehyde to C2 or C3 compounds: serine pathway, ribulose monophosphate pathway, and xylulose monophosphate pathway. The first two pathways are found in prokaryotes and the third is found in yeast. As a special case of methylotrophs, various amines can be used as carbon sources in trimethylamine metabolism.

[Related pathways]
* Glycolysis / Gluconeogenesis; Pentose phosphate pathway; Glycine, serine and threonine metabolism; Lysine biosynthesis; Glyoxylate and dicarboxylate metabolism; Other carbon fixation pathways; Riboflavin metabolism; Folate biosynthesis; Nitrogen metabolism; Sulfur metabolism
